Proteasome - Natrinema longum
KEGG pathway hlo03050
Organism: Natrinema longum (Prokaryotes > Archaea > Methanobacteriota > Natrinema)
Genes are placed on KEGG's reference pathway by orthology. The organism may not use every step.
Class: Genetic Information Processing > Folding, sorting and degradation

The proteasome is a protein-destroying apparatus involved in many essential cellular functions, such as regulation of cell cycle, cell differentiation, signal transduction pathways, antigen processing for appropriate immune responses, stress signaling, inflammatory responses, and apoptosis. It is capable of degrading a variety of cellular proteins in a rapid and timely fashion and most substrate proteins are modified by ubiquitin before their degradation by the proteasome. The proteasome is a large protein complex consisting of a proteolytic core called the 20S particle and ancillary factors that regulate its activity in various ways. The most common form is the 26S proteasome containing one 20S core particle and two 19S regulatory particles that enable the proteasome to degrade ubiquitinated proteins by an ATP-dependent mechanism. Another form is the immunoproteasome containing two 11S regulatory particles, PA28 alpha and PA28 beta, which are induced by interferon gamma under the conditions of intensified immune response. Other regulatory particles include PA28 gamma and PA200. Although PA28 gamma also belongs to a family of activators of the 20S proteasome, it is localized within the nucleus and forms a homoheptamer. PA28 gamma has been implicated in the regulation of cell cycle progression and apoptosis. PA200 has been identified as a large nuclear protein that stimulates proteasomal hydrolysis of peptides.

Genes:
* J0X27_02535: proteasome-activating nucleotidase [K03420]
* J0X27_06360: proteasome-activating nucleotidase [K03420]
* psmA (J0X27_02735): archaeal proteasome endopeptidase complex subunit alpha [K03432; EC 3.4.25.1]
* psmA (J0X27_14865): archaeal proteasome endopeptidase complex subunit alpha [K03432; EC 3.4.25.1]
* psmB (J0X27_02140): archaeal proteasome endopeptidase complex subunit beta [K03433; EC 3.4.25.1]
* psmB (J0X27_14870): archaeal proteasome endopeptidase complex subunit beta [K03433; EC 3.4.25.1]
